L-kynurenine degradation in Flavobacterium profundi

Class: Amino-acid degradation. Proteins placed by automatic annotation (unreviewed entries).

Sub-pathway: L-alanine and anthranilate from L-kynurenine
Step 1 of 1: kynureninase (EC 3.7.1.3). Genes: kynU (GOQ30_07945, A0A6I4ISJ2)
  L-kynurenine + H2O = anthranilate + L-alanine + H(+) [RHEA:16813]
  3-hydroxy-L-kynurenine + H2O = 3-hydroxyanthranilate + L-alanine + H(+) [RHEA:25143]
